Organism: Galdieria sulphuraria
Source: MapMan bin assignment (Mercator4 X4, Ensembl Plants 39)

Genes assigned to this bin (1):
- Gasu_46090 (mitochondrial protein translocase, MPT family)

MapMan bin: Protein translocation > mitochondrion > inner mitochondrion membrane TIM translocation system > Tim44 component
Identifier: 23.2.3.3
Parent bin: Protein translocation > mitochondrion > inner mitochondrion membrane TIM translocation system
